One subsystem of ecModel_batch_curated (Yeast-Species-GEMs, ec_Schizosaccharomyces_pombe_GEM), a genome-scale metabolic model of Schizosaccharomyces pombe: 3 reactions and 3 genes.

- ATP + L-aspartate + 1.2237e-06 prot_O60163 -> 4-phospho-L-aspartate + ADP in the cytoplasm. aspartate kinase (No1), encoded by AK_SCHPO.
- 4-phospho-L-aspartate + H+ + NADPH + 0.0023148 prot_P78780 -> L-aspartate 4-semialdehyde + NADP(+) + phosphate in the cytoplasm. aspartate-semialdehyde dehydrogenase (No1), encoded by DHAS_SCHPO.
- ATP + H+ + sulphate + 0.00018643 prot_P78937 -> 5'-adenylyl sulfate + diphosphate in the cytoplasm. sulfate adenylyltransferase (No1), encoded by MET3_SCHPO.

Genes: AK_SCHPO, DHAS_SCHPO, MET3_SCHPO

Subsystem: Monobactam biosynthesis